Redox homeostasis > glutathione-based redox regulation > glutathione biosynthesis > glutathione synthetase (GS)
Petunia axillaris, MapMan bin assignment (PLAZA 5.0)

Identifier: 10.3.1.2
Parent bin: Redox homeostasis > glutathione-based redox regulation > glutathione biosynthesis

Genes assigned to this bin (1):
- Peaxi162Scf00434g00336
